# Isoquinoline alkaloid biosynthesis - Populus trichocarpa (black cottonwood)
KEGG pathway pop00950
Organism: Populus trichocarpa (black cottonwood) (Eukaryotes > Plants > Eudicots > Willow family)
Genes are placed on KEGG's reference pathway by orthology. The organism may not use every step.
Class: Metabolism > Biosynthesis of other secondary metabolites

Isoquinoline alkaloids are tyrosine-derived plant alkaloids with an isoquinoline skeleton. Among them benzylisoquinoline alkaloids form an important group with potent pharmacological activity, including analgesic compounds of morphine and codeine, and anti-infective agents of berberine, palmatine, and magnoflorine. Biosynthesis of isoquinoline alkaloids proceeds via decarboxylation of tyrosine or DOPA to yield dopamine, which together with 4-hydroxyphenylacetaldehyde, an aldehyde derived from tyrosine, is converted to reticuline, an important precursor of various benzylisoquinoline alkaloids.

Reactions
- Dopamine => 3,4-Dihydroxyphenylacetaldehyde. Dopamine + H2O + Oxygen <=> 3,4-Dihydroxyphenylacetaldehyde + Ammonia + Hydrogen peroxide (R04300, EC 1.4.3.21). Catalysed by primary-amine oxidase: 18094397, 7453796, 7458050, 7473402, 7474212, 7474213, 7474214, 7477811, 7492380.
- L-Tyrosine => 3,4-Dihydroxy-L-phenylalanine. Oxygen + 2 L-Tyrosine <=> 2 3,4-Dihydroxy-L-phenylalanine (R00031, EC 1.10.3.1). Catalysed by polyphenol oxidase: 112324931, 112325657, 18095457, 18095458, 18095460, 18095465, 18095468, 7455937, 7469999, 7485450.
- 3,4-Dihydroxy-L-phenylalanine => Dopamine. 3,4-Dihydroxy-L-phenylalanine <=> Dopamine + CO2 (R02080, EC 4.1.1.28). Catalysed by aromatic-L-amino-acid/L-tryptophan decarboxylase: 18104108, 7459533, 7466062, 7489641, 7490797.
- L-Tyrosine => 3-(4-Hydroxyphenyl)pyruvate. L-Tyrosine + 2-Oxoglutarate <=> 3-(4-Hydroxyphenyl)pyruvate + L-Glutamate (R00734, EC 2.6.1.1, 2.6.1.5). Catalysed by aspartate aminotransferase, chloroplastic: 7465406, 7489135; tyrosine aminotransferase: 18106787, 18106789, 18106790, 18106791, 7459961, 7462312; aspartate aminotransferase, cytoplasmic: 7458772, 7471541, 7471542; aspartate aminotransferase, mitochondrial: 7466303, 7468079; bifunctional aspartate aminotransferase and glutamate/aspartate-prephenate aminotransferase: 7471529, 7490231.
- L-Tyrosine => Tyramine. L-Tyrosine <=> Tyramine + CO2 (R00736, EC 4.1.1.28). Catalysed by aromatic-L-amino-acid/L-tryptophan decarboxylase: 18104108, 7459533, 7466062, 7489641, 7490797.

Compounds on the reference map, across all species
L-Tyrosine; 3,4-Dihydroxy-L-phenylalanine; Tyramine; Berberine; 4-Coumarate; 3-(4-Hydroxyphenyl)pyruvate; Morphine; Morphinone; Columbamine; Secologanin; (S)-Reticuline; (S)-Scoulerine; Allocryptopine; Tetrahydropalmatine; (S)-cis-N-Methylcanadine; (S)-Norlaudanosoline; (S)-Canadine; Dopamine; 4-Hydroxyphenylacetaldehyde; 3,4-Dihydroxyphenylacetaldehyde; Isocorypalmine; (S)-Cheilanthifoline; Stylopine; (S)-N-Methylcoclaurine; Berbamunine; (R)-Reticuline; Salutaridine; Protopine; 6-Hydroxyprotopine; Dihydrosanguinarine; 12-Hydroxydihydrochelirubine; Dihydrochelirubine; 3'-Hydroxy-N-methyl-(S)-coclaurine; Salutaridinol; (R)-N-Methylcoclaurine; 10-Hydroxydihydrosanguinarine; Palmatine; Dihydromacarpine; 7-O-Acetylsalutaridinol; (S)-Norcoclaurine; (S)-Coclaurine; Sanguinarine; (S)-cis-N-Methylstylopine; Macarpine; 1,2-Dehydroreticuline; Codeinone; Neopinone; Thebaine; Codeine; Oripavine; Chelirubine; Guattegaumerine; 2'-Norberbamunine; (R)-Norreticuline; (S)-6-O-Methylnorlaudanosoline; (S)-Nororientaline; (S)-Norreticuline; Papaverine; Mescaline; Deacetylisoipecoside; Deacetylipecoside; Tubocurarine; Colchicine; Caranine; Galanthamine; Haemanthamine; Lycorine; Tubulosine; Alangimarckine; Alangiside; Ankorine; Cephaeline; Emetine; Ipecoside; (S)-Isoboldine; Magnoflorine; alpha-Narcotine; Narcotoline; (+)-Tetrandrine; Demecolcine; Demethylalangiside; Demethylisoalangiside; Isoalangiside; Protoemetine; Deoxytubulosine; (R)-Canadine; Crinine; Norgalanthamine; (-)-8-Demethylmaritidine; Vittatine; Anhalamine; Corydaline; 3,4-Dihydroxybenzaldehyde; Norbelladine; 4'-O-Methylnorbelladine; N-Demethylnarwedine; Anhalonidine; Anhalonine; 4-Hydroxydihydrocinnamaldehyde; (S)-Autumnaline; Isoandrocymbine; O-Methylandrocymbine; N-Formyldemecolcine; Deacetylcolchicine; Floramultine; Kreysigine; (S)-Corytuberine; Laudanine; Narcotine hemiacetal; Papaveroxine; (4aS,10bR)-Noroxomaritidine; (4aR,10bS)-Noroxomaritidine; 6-O-Methyldeacetylisoipecoside; 6-O-Methyl-N-deacetylisoipecoside aglycon; 7'-O-Demethylcephaeline; (S)-1-Hydroxy-cis-N-methylcanadine; (13S,14R)-1,13-Dihydroxy-cis-N-methylcanadine; (13S,14R)-13-O-Acetyl-1-hydroxy-cis-N-methylcanadine; (13S,14R)-13-O-Acetyl-1,8-dihydroxy-cis-N-methylcanadine; 4'-O-Desmethyl-3-O-acetylpapaveroxine; 3-O-Acetylpapaveroxine; 4'-O-Desmethylpapaveroxine; Narcotoline hemiacetal; (S)-Norlaudanine; (S)-Tetrahydropapaverine; Noroxopluviine; Norcraugsodine; (4aR,10bS)-Normaritidine; Elwesine; Maritinamine; Ipecoside aglycone

Related pathways
- Tyrosine metabolism; Phenylalanine metabolism; Phenylalanine, tyrosine and tryptophan biosynthesis; Monoterpenoid biosynthesis
